L-phenylalanine degradation in Fontimonas thermophila

Class: Amino-acid degradation. Proteins placed by automatic annotation (unreviewed entries).

Sub-pathway: acetoacetate and fumarate from L-phenylalanine
Step 1 of 6: phenylalanine 4-monooxygenase (EC 1.14.16.1). Genes: SAMN04488120_10740 (A0A1I2JED8)
  (6R)-L-erythro-5,6,7,8-tetrahydrobiopterin + L-phenylalanine + O2 = (4aS,6R)-4a-hydroxy-L-erythro-5,6,7,8-tetrahydrobiopterin + L-tyrosine [RHEA:20273]
